Organism: Chara braunii

Inferred computationally, by protein orthology, from the curated rice pathway; names of forms and residue numbers follow that pathway's proteins.

Steps (the source gives no order):

(1) glutamate-1-semialdehyde 2,1-aminomutase
Inputs: glutamate-1-semialdehyde
Outputs: 5-amino-levulinate
Takes place in: plastid stroma
Catalyst: CBR_g49915, glutamate-1-semialdehyde 2,1-aminomutase activity (EC 5.4.3.8)
Where:
  glutamate-1-semialdehyde = (S)-4-amino-5-oxopentanoic acid
  5-amino-levulinate = 5-ammoniolevulinate

(2) hydroxymethylbilane synthase
Inputs: 4 PBG + H2O
Outputs: 4 NH3 + HMBL
Takes place in: plastid stroma
Catalyst: CBR_g48425, hydroxymethylbilane synthase activity (EC 2.5.1.61)
Where:
  PBG = porphobilinogen(1-)
  HMBL = preuroporphyrinogen(8-)

Participating genes (2): CBR_g48425, CBR_g49915

Pathway: Tetrapyrrole biosynthesis I
Plant Reactome R-CBA-4827054; GO: tetrapyrrole biosynthetic process (GO:0033014)

Parent pathway: Cofactor biosyntheses